Pathway: Alanine, aspartate and glutamate metabolism - Charadrius vociferus (killdeer)
KEGG pathway cvf00250
Organism: Charadrius vociferus (killdeer) (Eukaryotes > Animals > Birds > other Neoaves)
The steps and any description are KEGG's general ones. This genome's genes are matched to them by orthology.
Class: Metabolism > Amino acid metabolism

## GABA (gamma-Aminobutyrate) shunt (module M00027, complete in this genome)
1) L-Glutamate => 4-Aminobutanoate. L-Glutamate <=> 4-Aminobutanoate + CO2 (R00261, EC 4.1.1.15). Catalysed by glutamate decarboxylase: GAD2 (104291345), 104285486, GAD1 (104294890).
2) 4-Aminobutanoate <=> Succinate semialdehyde. 4-Aminobutanoate + 2-Oxoglutarate <=> Succinate semialdehyde + L-Glutamate (R01648, EC 2.6.1.19). Catalysed by 4-aminobutyrate aminotransferase / (S)-3-amino-2-methylpropionate transaminase: ABAT (104284555).
3) Succinate semialdehyde => Succinate. Succinate semialdehyde + NAD+ + H2O <=> Succinate + NADH + H+ (R00713, EC 1.2.1.24). Catalysed by succinate-semialdehyde dehydrogenase: ALDH5A1 (104288420).

## Further reactions
  L-Glutamate <=> Ammonia + 2-Oxoglutarate. L-Glutamate + NAD+ + H2O <=> 2-Oxoglutarate + Ammonia + NADH + H+ (R00243, EC 1.4.1.3). Catalysed by glutamate dehydrogenase (NAD(P)+): GLUD1 (104293545), 104294043.
  L-Glutamate <=> Ammonia + 2-Oxoglutarate. L-Glutamate + NADP+ + H2O <=> 2-Oxoglutarate + Ammonia + NADPH + H+ (R00248, EC 1.4.1.3). Catalysed by glutamate dehydrogenase (NAD(P)+): GLUD1, 104294043.
  L-Glutamate => L-Glutamine. ATP + L-Glutamate + Ammonia <=> ADP + Orthophosphate + L-Glutamine (R00253, EC 6.3.1.2). Catalysed by glutamine synthetase: GLUL (104293339), 104289065.
  L-Glutamine => Ammonia + L-Glutamate. L-Glutamine + H2O <=> L-Glutamate + Ammonia (R00256, EC 3.5.1.2). Catalysed by glutaminase: GLS (104291024).
  Ammonia => Carbamoyl phosphate. 2 ATP + Ammonia + CO2 + H2O <=> 2 ADP + Orthophosphate + Carbamoyl phosphate (R00149, EC 6.3.4.16). Catalysed by carbamoyl-phosphate synthase (ammonia): CPS1 (104288744).
  2-Oxoglutaramate => 2-Oxoglutarate. 2-Oxoglutaramate + H2O <=> 2-Oxoglutarate + Ammonia (R00269, EC 3.5.1.3). Catalysed by omega-amidase: NIT2 (104292301).
  L-Glutamine => D-Glucosamine 6-phosphate. L-Glutamine + D-Fructose 6-phosphate <=> L-Glutamate + D-Glucosamine 6-phosphate (R00768, EC 2.6.1.16). Catalysed by glutamine---fructose-6-phosphate transaminase (isomerizing): GFPT2 (104293142), GFPT1 (104293469).
  L-Glutamine => 5-Phosphoribosylamine. 5-Phosphoribosylamine + Diphosphate + L-Glutamate <=> L-Glutamine + 5-Phospho-alpha-D-ribose 1-diphosphate + H2O (R01072, EC 2.4.2.14). Catalysed by amidophosphoribosyltransferase: PPAT (104286444).
  (S)-1-Pyrroline-5-carboxylate <=> L-Glutamate. (S)-1-Pyrroline-5-carboxylate + NAD+ + 2 H2O <=> L-Glutamate + NADH + H+ (R00707, EC 1.2.1.88). Catalysed by 1-pyrroline-5-carboxylate dehydrogenase: ALDH4A1 (104290830).
  (S)-1-Pyrroline-5-carboxylate <=> L-Glutamate. (S)-1-Pyrroline-5-carboxylate + NADP+ + 2 H2O <=> L-Glutamate + NADPH + H+ (R00708, EC 1.2.1.88). Catalysed by 1-pyrroline-5-carboxylate dehydrogenase: ALDH4A1.
  Citrate => beta-Citryl-L-glutamate. ATP + Citrate + L-Glutamate <=> ADP + Orthophosphate + beta-Citryl-L-glutamate (R10677, EC 6.3.1.17). Catalysed by beta-citrylglutamate/N-acetylaspartylglutamate synthase: RIMKLB (104294502).
  L-Alanine <=> Pyruvate. L-Alanine + 2-Oxoglutarate <=> Pyruvate + L-Glutamate (R00258, EC 2.6.1.2). Catalysed by alanine transaminase: GPT2 (104294453).
  L-Alanine => Pyruvate. L-Alanine + Glyoxylate <=> Pyruvate + Glycine (R00369, EC 2.6.1.44). Catalysed by alanine-glyoxylate transaminase / (R)-3-amino-2-methylpropionate-pyruvate transaminase: AGXT2 (104295014); alanine-glyoxylate transaminase / serine-glyoxylate transaminase / serine-pyruvate transaminase: AGXT (104293556).
  2-Oxosuccinamate => Oxaloacetate. 2-Oxosuccinamate + H2O <=> Oxaloacetate + Ammonia (R00348, EC 3.5.1.3). Catalysed by omega-amidase: NIT2.
  L-Aspartate <=> Oxaloacetate. L-Aspartate + 2-Oxoglutarate <=> Oxaloacetate + L-Glutamate (R00355, EC 2.6.1.1). Catalysed by aspartate aminotransferase, cytoplasmic: GOT1 (104288814); aspartate aminotransferase, mitochondrial: GOT2 (104284872).
  L-Aspartate => Oxaloacetate. L-Aspartate + H2O + Oxygen <=> Oxaloacetate + Ammonia + Hydrogen peroxide (R00357, EC 1.4.3.2). Catalysed by L-amino-acid oxidase: IL4I1 (104287011).
  D-Aspartate => Oxaloacetate. D-Aspartate + H2O + Oxygen <=> Oxaloacetate + Ammonia + Hydrogen peroxide (R00359, EC 1.4.3.1). Catalysed by D-aspartate oxidase: DDO (104294059).
  L-Asparagine => L-Aspartate. L-Asparagine + H2O <=> L-Aspartate + Ammonia (R00485, EC 3.5.1.1). Catalysed by L-asparaginase / beta-aspartyl-peptidase: ASRGL1 (104289830).
  L-Aspartate => N-Acetyl-L-aspartate. Acetyl-CoA + L-Aspartate <=> CoA + N-Acetyl-L-aspartate (R00487, EC 2.3.1.17). Catalysed by aspartate N-acetyltransferase: ASPNAT (104284234).
  N-Acetyl-L-aspartate => L-Aspartate. N-Acetyl-L-aspartate + H2O <=> Acetate + L-Aspartate (R00488, EC 3.5.1.15). Catalysed by aspartoacylase: ASPA (104284377).
  L-Aspartate <=> L-Asparagine. ATP + L-Aspartate + L-Glutamine + H2O <=> AMP + Diphosphate + L-Asparagine + L-Glutamate (R00578, EC 6.3.5.4). Catalysed by asparagine synthase (glutamine-hydrolysing): ASNS (104295574).
  L-Aspartate => N6-(1,2-Dicarboxyethyl)-AMP. GTP + IMP + L-Aspartate <=> GDP + Orthophosphate + N6-(1,2-Dicarboxyethyl)-AMP (R01135, EC 6.3.4.4). Catalysed by adenylosuccinate synthase: ADSS2 (104294094).
  N6-(1,2-Dicarboxyethyl)-AMP => Fumarate. N6-(1,2-Dicarboxyethyl)-AMP <=> Fumarate + AMP (R01083, EC 4.3.2.2). Catalysed by adenylosuccinate lyase: ADSL (104295525).
  L-Aspartate => N-(L-Arginino)succinate. ATP + L-Citrulline + L-Aspartate <=> AMP + Diphosphate + N-(L-Arginino)succinate (R01954, EC 6.3.4.5). Catalysed by argininosuccinate synthase: ASS1 (104289146).
  N-(L-Arginino)succinate => Fumarate. N-(L-Arginino)succinate <=> Fumarate + L-Arginine (R01086, EC 4.3.2.1). Catalysed by argininosuccinate lyase: ASL (104286547), 104286602.
  N-Acetyl-L-aspartate => N-Acetylaspartylglutamate. ATP + N-Acetyl-L-aspartate + L-Glutamate <=> ADP + Orthophosphate + N-Acetylaspartylglutamate (R10678, EC 6.3.2.41). Catalysed by beta-citrylglutamate/N-acetylaspartylglutamate synthase: RIMKLB.
  N-Acetylaspartylglutamate => N-Acetyl-L-aspartate. N-Acetylaspartylglutamate + H2O <=> N-Acetyl-L-aspartate + L-Glutamate (R10687, EC 3.4.17.21). Catalysed by glutamate carboxypeptidase II (folate hydrolase 1): FOLH1B (104283096).
  N-Acetylaspartylglutamylglutamate => N-Acetylaspartylglutamate. N-Acetylaspartylglutamylglutamate + H2O <=> N-Acetylaspartylglutamate + L-Glutamate (R10688, EC 3.4.17.21). Catalysed by glutamate carboxypeptidase II (folate hydrolase 1): FOLH1B.

## Modules complete in this genome
  GABA (gamma-Aminobutyrate) shunt (M00027)
